# Cul1
Organism: Mus musculus (translated from human by orthology)
Modification: polyubiquitination
Protein name: Cullin-1

Substrates and sites (the sources may list a subunit or partner of the modifying enzyme):
1. Fbxl7: Lys109 [SIGNOR; PMID 25654763]
2. Lpcat1: Lys221 [SIGNOR; PMID 21068446]
3. Pdcd1: Lys235 [SIGNOR; PMID 36104103]